Pantothenate and CoA biosynthesis - Burkholderia semiarida
KEGG pathway bser00770
Organism: Burkholderia semiarida (Prokaryotes > Bacteria > Betaproteobacteria > Burkholderia)
Genes are placed on KEGG's reference pathway by orthology. The organism may not use every step.
Only part of this genome's gene assignments is listed here.
Class: Metabolism > Metabolism of cofactors and vitamins

Coenzyme A biosynthesis, pantothenate => CoA (module M00120, complete in this genome):
Step 1: Pantothenate => D-4'-Phosphopantothenate. Reaction R03018.
Step 2: D-4'-Phosphopantothenate => (R)-4'-Phosphopantothenoyl-L-cysteine. CTP + D-4'-Phosphopantothenate + L-Cysteine <=> CMP + Diphosphate + (R)-4'-Phosphopantothenoyl-L-cysteine (R04231, EC 6.3.2.5). Catalysed by phosphopantothenoylcysteine decarboxylase / phosphopantothenate---cysteine ligase: coaBC (R0290_12900).
Step 3: (R)-4'-Phosphopantothenoyl-L-cysteine => Pantetheine 4'-phosphate. (R)-4'-Phosphopantothenoyl-L-cysteine <=> Pantetheine 4'-phosphate + CO2 (R03269, EC 4.1.1.36). Catalysed by phosphopantothenoylcysteine decarboxylase / phosphopantothenate---cysteine ligase: coaBC.
Step 4: Pantetheine 4'-phosphate <=> Dephospho-CoA. ATP + Pantetheine 4'-phosphate <=> Diphosphate + Dephospho-CoA (R03035, EC 2.7.7.3). Catalysed by pantetheine-phosphate adenylyltransferase: coaD (R0290_14525).
Step 5: Dephospho-CoA => CoA. ATP + Dephospho-CoA <=> ADP + CoA (R00130, EC 2.7.1.24). Catalysed by dephospho-CoA kinase: coaE (R0290_02720).

Pantothenate biosynthesis, 2-oxoisovalerate/spermine => pantothenate (module M00913, partly present):
Step 1: 3-Methyl-2-oxobutanoic acid => 2-Dehydropantoate. 5,10-Methylenetetrahydrofolate + 3-Methyl-2-oxobutanoic acid + H2O <=> Tetrahydrofolate + 2-Dehydropantoate (R01226, EC 2.1.2.11). Catalysed by 3-methyl-2-oxobutanoate hydroxymethyltransferase: panB (R0290_03655).
Step 2: 2-Dehydropantoate <=> (R)-Pantoate. Reaction R02472.
Step 3: New starting compound: Spermine => 3-Aminopropanal. Reaction R09076.
Step 4: 3-Aminopropanal => beta-Alanine. 3-Aminopropanal + NAD+ + H2O <=> beta-Alanine + NADH + H+ (R00904, EC 1.2.1.3). Catalysed by aldehyde dehydrogenase (NAD+): R0290_26310, R0290_29250.
Step 5: (R)-Pantoate + beta-Alanine => Pantothenate. ATP + (R)-Pantoate + beta-Alanine <=> AMP + Diphosphate + Pantothenate (R02473, EC 6.3.2.1). Catalysed by pantoate--beta-alanine ligase: panC (R0290_12530).

Further reactions:
* CoA + Apo-[acyl-carrier protein] => Acyl-carrier protein + Adenosine 3',5'-bisphosphate. CoA + Apo-[acyl-carrier protein] <=> Adenosine 3',5'-bisphosphate + Acyl-carrier protein (R01625, EC 2.7.8.7, 2.7.8.-). Catalysed by holo-[acyl-carrier protein] synthase: acpS (R0290_05500); 4'-phosphopantetheinyl transferase: R0290_11180.
* Pyruvate => (S)-2-Acetolactate. (S)-2-Acetolactate + CO2 <=> 2 Pyruvate (R00226, EC 2.2.1.6). Catalysed by acetolactate synthase I/II/III large subunit: R0290_23745; acetolactate synthase I/III small subunit: ilvN (R0290_11695).
* (S)-2-Acetolactate => (R)-2,3-Dihydroxy-3-methylbutanoate. (R)-2,3-Dihydroxy-3-methylbutanoate + NADP+ <=> (S)-2-Acetolactate + NADPH + H+ (R04439, EC 1.1.1.86). Catalysed by ketol-acid reductoisomerase: ilvC (R0290_11690).
* (R)-2,3-Dihydroxy-3-methylbutanoate => 3-Methyl-2-oxobutanoic acid. (R)-2,3-Dihydroxy-3-methylbutanoate <=> 3-Methyl-2-oxobutanoic acid + H2O (R04441, EC 4.2.1.9). Catalysed by dihydroxy-acid dehydratase: ilvD (R0290_12640), ilvD (R0290_25625).
* 5,6-Dihydrouracil <=> Uracil. 5,6-Dihydrouracil + NAD+ <=> Uracil + NADH + H+ (R00977, EC 1.3.1.1). Catalysed by dihydropyrimidine dehydrogenase (NAD+) subunit PreA: preA (R0290_29785).
* 5,6-Dihydrouracil => 3-Ureidopropionate. 5,6-Dihydrouracil + H2O <=> 3-Ureidopropionate (R02269, EC 3.5.2.2). Catalysed by dihydropyrimidinase: hydA (R0290_29775).

Modules complete in this genome:
* Valine/isoleucine biosynthesis, pyruvate => valine / 2-oxobutanoate => isoleucine (M00019)
* Pyrimidine degradation, uracil => beta-alanine, thymine => 3-aminoisobutanoate (M00046)
* Pantothenate biosynthesis, valine/L-aspartate => pantothenate (M00119)
* Coenzyme A biosynthesis, pantothenate => CoA (M00120)
